Glycolysis / Gluconeogenesis in Pantoea ananatis LMG 20103
Subsystem of EMBL GEMs Pantoea ananatis LMG 20103, a genome-scale metabolic model of Pantoea ananatis LMG 20103. It holds 24 reactions and 42 genes.
The model file names no subsystems; reactions are grouped by the subsystem or pathway that their identifiers have in BiGG, VMH, KEGG or MetaCyc, so a group may be only a fragment of its pathway.

1. Alcohol dehydrogenase (ethanol, NADP), EC 1.1.1.1, 1.1.1.184, 1.1.1.2
   Ethanol + NADP+ ⇌ Acetaldehyde + H+ + NADPH  (cytosol)
   Genes: WP_013024994.1 or WP_014595065.1

2. Enolase, EC 4.2.1.11
   D-Glycerate 2-phosphate ⇌ H2O + Phosphoenolpyruvate  (cytosol)
   Genes: WP_013026946.1

3. Pyruvate kinase, EC 2.7.1.40
   ADP + H+ + Phosphoenolpyruvate → ATP + Pyruvate  (cytosol)
   Genes: WP_013025368.1 or WP_013025600.1 or WP_013026070.1

4. Pyruvate dehydrogenase, EC 2.3.1.12
   CoA + NAD+ + Pyruvate → Acetyl-CoA + CO2 + NADH  (cytosol)
   Genes: WP_013024637.1 and WP_013024638.1 and WP_014606575.1

5. Phosphoenolpyruvate synthase, EC 2.7.9.2
   ATP + H2O + Pyruvate → AMP + 2 H+ + Phosphoenolpyruvate + Phosphate  (cytosol)
   Genes: WP_013025589.1

6. Glucose-1-phosphatase, EC 3.1.3.10
   D-Glucose 1-phosphate + H2O → D-Glucose + Phosphate  (periplasm)
   Genes: WP_013025291.1

7. Phosphoglycerate mutase, EC 5.4.2.12
   D-Glycerate 2-phosphate ⇌ 3-Phospho-D-glycerate  (cytosol)
   Genes: WP_013024433.1 or WP_013024545.1 or WP_013025088.1 or WP_014332944.1

8. Phosphoglycerate kinase, EC 2.7.2.3
   3-Phospho-D-glycerate + ATP ⇌ 3-Phospho-D-glyceroyl phosphate + ADP  (cytosol)
   Genes: WP_013027075.1

9. Glyceraldehyde-3-phosphate dehydrogenase, EC 1.2.1.59
   Glyceraldehyde 3-phosphate + NAD+ + Phosphate ⇌ 3-Phospho-D-glyceroyl phosphate + H+ + NADH  (cytosol)
   Genes: WP_014593833.1

10. Fructose 6-phosphate aldolase, EC 4.1.2
   D-Fructose 6-phosphate ⇌ Dihydroxyacetone + Glyceraldehyde 3-phosphate  (cytosol)
   Genes: WP_013024723.1

11. Fructose-bisphosphate aldolase, EC 4.1.2.13
   D-Fructose 1,6-bisphosphate ⇌ Dihydroxyacetone phosphate + Glyceraldehyde 3-phosphate  (cytosol)
   Genes: WP_013026259.1 or WP_013027074.1 or WP_014605870.1 or WP_041457461.1 or WP_041458031.1

12. Triose-phosphate isomerase, EC 5.3.1.1
   Dihydroxyacetone phosphate ⇌ Glyceraldehyde 3-phosphate  (cytosol)
   Genes: WP_041457862.1

13. Fructose-bisphosphatase, EC 3.1.3.11
   D-Fructose 1,6-bisphosphate + H2O → D-Fructose 6-phosphate + Phosphate  (cytosol)
   Genes: WP_006118345.1 or WP_013024851.1 or WP_014604766.1

14. Phosphofructokinase, EC 2.7.1.11
   ATP + D-Fructose 6-phosphate → ADP + D-Fructose 1,6-bisphosphate + H+  (cytosol)
   Genes: WP_006121288.1 or WP_014593680.1

15. Glucose-6-phosphate isomerase, EC 5.3.1.9
   D-Glucose 6-phosphate ⇌ D-Fructose 6-phosphate  (cytosol)
   Genes: WP_014606951.1

16. Glucose-1-phosphatase, EC 3.1.3.10
   D-Glucose 1-phosphate + H2O → D-Glucose + Phosphate  (cytosol)
   Genes: WP_013025291.1

17. Hexokinase (D-glucose:ATP), EC 2.7.1.2
   ATP + D-Glucose → ADP + D-Glucose 6-phosphate + H+  (cytosol)
   Genes: WP_013023974.1 or WP_013025852.1 or WP_013027610.1 or WP_014594240.1

18. Glucose-6-phosphate phosphatase, EC 3.1.3.9
   D-Glucose 6-phosphate + H2O → D-Glucose + Phosphate  (cytosol)
   Genes: WP_041457923.1

19. 1,4-alpha-glucan branching enzyme (glycogen -> bglycogen), EC 2.4.1.18
   Glycogen → Branching glycogen  (cytosol)
   Genes: WP_041457846.1

20. Glycogen phosphorylase, EC 2.4.1.1
   Branching glycogen + Phosphate → D-Glucose 1-phosphate  (cytosol)
   Genes: WP_013027535.1 or WP_041457842.1

21. Glucose-1-phosphate adenylyltransferase, EC 2.7.7.27
   ATP + D-Glucose 1-phosphate + H+ → ADPglucose + Diphosphate  (cytosol)
   Genes: WP_014604839.1

22. Glycogen synthase (ADPGlc), EC 2.4.1.21
   ADPglucose → ADP + Glycogen + H+  (cytosol)
   Genes: WP_014604840.1 or WP_029570790.1

23. Glycogen phosphorylase
   Glycogen + Phosphate → D-Glucose 1-phosphate  (cytosol)
   Genes: WP_013027535.1 or WP_041457842.1

24. Glycogen debranching enzyme (bglycogen -> glycogen), EC 2.4.1.18
   Branching glycogen → Glycogen  (cytosol)
   Genes: WP_013027538.1

Genes: WP_013024994.1, WP_014595065.1, WP_013026946.1, WP_013024723.1, WP_013026259.1, WP_013027074.1, WP_014605870.1, WP_041457461.1, WP_041458031.1, WP_006118345.1, WP_013024851.1, WP_014604766.1, WP_013025291.1, WP_041457923.1, WP_014593833.1, WP_041457846.1, WP_013027535.1, WP_041457842.1, WP_014604840.1, WP_029570790.1, WP_013027538.1, WP_014604839.1, WP_013023974.1, WP_013025852.1, WP_013027610.1, WP_014594240.1, WP_013024637.1, WP_013024638.1, WP_014606575.1, WP_006121288.1, WP_014593680.1, WP_014606951.1, WP_013027075.1, WP_013024433.1, WP_013024545.1, WP_013025088.1, WP_014332944.1, WP_013025589.1, WP_013025368.1, WP_013025600.1, WP_013026070.1, WP_041457862.1